A KEGG organism pathway
Organism: Streptomyces armeniacus (Prokaryotes > Bacteria > Actinomycetota > Streptomyces)
Derived from the reference map by orthology, which does not show that the pathway is active here.

## Reaction sequence 1
(1) Acetyl-CoA <=> Acetyl phosphate. Acetyl-CoA + Orthophosphate <=> CoA + Acetyl phosphate (R00230, EC 2.3.1.8). Catalysed by phosphate acetyltransferase: DVA86_17045.
(2) Acetyl phosphate <=> Acetate. ATP + Acetate <=> ADP + Acetyl phosphate (R00315, EC 2.7.2.1). Catalysed by acetate kinase: DVA86_25430.

## Further reactions
L-Cysteate => Taurine. L-Cysteate <=> Taurine + CO2 (R01682, EC 4.1.1.15). Catalysed by glutamate decarboxylase: DVA86_10230.
2-Oxoglutarate + Taurine => L-Glutamate + Sulfoacetaldehyde. Taurine + 2-Oxoglutarate <=> Sulfoacetaldehyde + L-Glutamate (R01684, EC 2.6.1.55). Catalysed by taurine---2-oxoglutarate transaminase: DVA86_21560, DVA86_34160.
L-Glutamate => 2-Oxoglutarate. L-Glutamate + NAD+ + H2O <=> 2-Oxoglutarate + Ammonia + NADH + H+ (R00243, EC 1.4.1.2). Catalysed by glutamate dehydrogenase: DVA86_30985.
Taurine => 5-L-Glutamyl-taurine. (5-L-Glutamyl)-peptide + Taurine <=> Peptide + 5-L-Glutamyl-taurine (R01687, EC 2.3.2.2). Catalysed by gamma-glutamyltranspeptidase / glutathione hydrolase: ggt (DVA86_00385), DVA86_00420, DVA86_13675.
Taurine => Aminoacetaldehyde + Sulfite. Taurine + 2-Oxoglutarate + Oxygen <=> Sulfite + Aminoacetaldehyde + Succinate + CO2 (R05320, EC 1.14.11.17). Catalysed by taurine dioxygenase: DVA86_10775.
L-Alanine <=> Pyruvate. L-Alanine + NAD+ + H2O <=> Pyruvate + Ammonia + NADH + H+ (R00396, EC 1.4.1.1). Catalysed by alanine dehydrogenase: ald (DVA86_25620).
3-Sulfino-L-alanine => Hypotaurine. 3-Sulfino-L-alanine <=> Hypotaurine + CO2 (R02466, EC 4.1.1.15). Catalysed by glutamate decarboxylase: DVA86_10230.

The pathway described above: Taurine and hypotaurine metabolism - Streptomyces armeniacus
KEGG pathway sarm00430
Class: Metabolism > Metabolism of other amino acids

## Modules complete in this genome
Phosphate acetyltransferase-acetate kinase pathway, acetyl-CoA => acetate (M00579)
